Pathway: Phosphotransferase system (PTS) - Brevundimonas albigilva
KEGG pathway balb02060
Organism: Brevundimonas albigilva (Prokaryotes > Bacteria > Alphaproteobacteria > Brevundimonas)
Projected from a reference pathway through KEGG orthologs, so not all of it need apply to this organism.
Class: Environmental Information Processing > Membrane transport

[Interactions and regulation (reference wiring, genes placed by orthology)]
M8231_01020 [ptsH] activates nagE and M8231_01015 [manXa] by phosphorylation.
M8231_01015 [manXa] is linked to D-Mannose 6-phosphate (relation type not given).
nagE is linked to N-Acetyl-D-glucosamine 6-phosphate (relation type not given).
D-Mannose is linked to M8231_01015 [manXa] (relation type not given).
N-Acetyl-D-glucosamine is linked to nagE (relation type not given).
Nitrogen is linked to ptsN (relation type not given).

[Genes]
M8231_01020: HPr family phosphocarrier protein [K02784]
nagE (M8231_05815): N-acetylglucosamine-specific PTS transporter subunit IIBC [K02804; EC 2.7.1.193]
M8231_01015: PTS sugar transporter subunit IIA [K02793; EC 2.7.1.191]
ptsP (M8231_05810): phosphoenolpyruvate--protein phosphotransferase [K23993; EC 2.7.3.9, 2.7.1.202]
ptsP (M8231_14115): phosphoenolpyruvate--protein phosphotransferase [K08484; EC 2.7.3.9]
ptsN (M8231_15680): PTS IIA-like nitrogen regulatory protein PtsN [K02806; EC 2.7.1.-]
